Fructose and mannose metabolism in Bacillus firmus DS1
Subsystem of AGORA2 Bacillus firmus DS1, a genome-scale metabolic model of Bacillus firmus DS1, version 2.01. It holds 9 reactions and 11 genes.

1. D-Fructose 1-Phosphate D-Glyceraldehyde-3-Phosphate-Lyase (FBA2), EC 4.1.2.13
   D-Fructose 1-phosphate <-> Dihydroxyacetone phosphate + D-Glyceraldehyde  (cytosol)
   Genes: g.209412.CDS.969

2. Triokinase (TRIOK), EC 2.7.1.28
   ATP + D-Glyceraldehyde -> ADP + Glyceraldehyde 3-phosphate + H+  (cytosol)
   Genes: g.209412.CDS.2730

3. Fucokinase (FK), EC 2.7.1.52
   ATP + L-fucose -> ADP + L-Fucose 1-phosphate + H+  (cytosol)
   Genes: g.209412.CDS.2857

4. mannitol-1-phosphate 5-dehydrogenase (M1PD), EC 1.1.1.17
   D-Mannitol 1-phosphate + NAD+ <-> D-Fructose 6-phosphate + H+ + NADH  (cytosol)
   Genes: g.209412.CDS.2702 or g.209412.CDS.2702

5. Mannose-6-Phosphate Isomerase (MAN6PI), EC 5.3.1.8
   D-Mannose 6-phosphate <-> D-Fructose 6-phosphate  (cytosol)
   Genes: g.209412.CDS.2279 or g.209412.CDS.2807

6. UTP:D-Fructose-6-Phosphate 1-Phosphotransferase (r0191)
   D-Fructose 6-phosphate + UTP -> D-Fructose 1,6-bisphosphate + H+ + UDP  (cytosol)
   Genes: g.209412.CDS.5244 or g.209412.CDS.5115

7. Phosphomannomutase (PMANM), EC 5.4.2.8
   D-Mannose 1-phosphate <-> D-Mannose 6-phosphate  (cytosol)
   Genes: g.209412.CDS.287

8. xylose isomerase (XYLI2), EC 5.3.1.5
   D-glucose <-> D-Fructose  (cytosol)
   Genes: g.209412.CDS.5079

9. Hexokinase (D-Fructose:ATP) (HEX7), EC 2.7.1.1, 2.7.1.4
   ATP + D-Fructose -> ADP + D-Fructose 6-phosphate + H+  (cytosol)
   Genes: g.209412.CDS.2714